L-phenylalanine degradation in Pukyongia salina

Class: Amino-acid degradation. Proteins placed by automatic annotation (unreviewed entries).

Other members. Genes: fahA (C5O00_10590, A0A2S0HY89)
